L-phenylalanine biosynthesis in Neiella marina

Class: Amino-acid biosynthesis. Proteins placed by automatic annotation (unreviewed entries).

Sub-pathway: phenylpyruvate from prephenate
Step 1 of 1: prephenate dehydratase (EC 4.2.1.51); chorismate mutase (EC 5.4.99.5). Genes: GCM10011369_03760 (A0A8J2XMN5)
  prephenate + H(+) = 3-phenylpyruvate + CO2 + H2O [RHEA:21648]
  chorismate = prephenate [RHEA:13897]
